EMBL GEMs Streptomyces autolyticus CGMCC0516: Glycerophospholipid metabolism
Organism: Streptomyces autolyticus CGMCC0516
123 reactions and 23 genes.
The model file names no subsystems; reactions are grouped by the subsystem or pathway that their identifiers have in BiGG, VMH, KEGG or MetaCyc, so a group may be only a fragment of its pathway.

1. 2-acyl-glycerophospho-ethanolamine acyltransferase (n-C12:0) (2AGPEAT120)
   2-Acyl-sn-glycero-3-phosphoethanolamine (n-C12:0) + ATP + Dodecanoate (n-C12:0) => AMP + Phosphatidylethanolamine (didodecanoyl, n-C12:0) + Diphosphate  (cytosol)
   Genes: WP_079260379.1

2. 2-acyl-glycerophospho-ethanolamine acyltransferase (n-C14:0) (2AGPEAT140)
   2-Acyl-sn-glycero-3-phosphoethanolamine (n-C14:0) + ATP + Tetradecanoate (n-C14:0) => AMP + Phosphatidylethanolamine (ditetradecanoyl, n-C14:0) + Diphosphate  (cytosol)
   Genes: WP_079260379.1

3. 2-acyl-glycerophospho-ethanolamine acyltransferase (n-C14:1) (2AGPEAT141)
   2-Acyl-sn-glycero-3-phosphoethanolamine (n-C14:1) + ATP + Tetradecenoate (n-C14:1) => AMP + Phosphatidylethanolamine (ditetradec-7-enoyl, n-C14:1) + Diphosphate  (cytosol)
   Genes: WP_079260379.1

4. 2-acyl-glycerophospho-ethanolamine acyltransferase (n-C16:1) (2AGPEAT161)
   2-Acyl-sn-glycero-3-phosphoethanolamine (n-C16:1) + ATP + Hexadecenoate (n-C16:1) => AMP + Phosphatidylethanolamine (dihexadec-9enoyl, n-C16:1) + Diphosphate  (cytosol)
   Genes: WP_079260379.1

5. 2-acyl-glycerophospho-glycerol acyltransferase (n-C14:1) (2AGPGAT141)
   2-Acyl-sn-glycero-3-phosphoglycerol (n-C14:1) + ATP + Tetradecenoate (n-C14:1) => AMP + Phosphatidylglycerol (ditetradec-7-enoyl, n-C14:1) + Diphosphate  (cytosol)
   Genes: WP_079260379.1

6. 2-acyl-glycerophospho-glycerol acyltransferase (n-C16:1) (2AGPGAT161)
   2-Acyl-sn-glycero-3-phosphoglycerol (n-C16:1) + ATP + Hexadecenoate (n-C16:1) => AMP + Phosphatidylglycerol (dihexadec-9-enoyl, n-C16:1) + Diphosphate  (cytosol)
   Genes: WP_079260379.1

7. 2-acyl-glycerophospho-glycerol acyltransferase (n-C18:1) (2AGPGAT181)
   2-Acyl-sn-glycero-3-phosphoglycerol (n-C18:1) + ATP + Octadecenoate (n-C18:1) => AMP + Phosphatidylglycerol (dioctadec-11-enoyl, n-C18:1) + Diphosphate  (cytosol)
   Genes: WP_079260379.1

8. Glycerophosphodiester phosphodiesterase (Glycerophosphoglycerol) (GPDDA4), EC 3.1.4.46
   Glycerophosphoglycerol + H2O => Glycerol + Glycerol 3-phosphate + H+  (cytosol)
   Genes: WP_069869988.1 or WP_069871505.1

9. Glycerol-3-phosphate acyltransferase (C12:0) (G3PAT120), EC 2.3.1.15
   Dodecanoyl-ACP (n-C12:0ACP) + Glycerol 3-phosphate => 1-dodecanoyl-sn-glycerol 3-phosphate + Acyl carrier protein  (cytosol)

10. 1-tetradecanoyl-sn-glycerol 3-phosphate O-acyltransferase (n-C12:0) (AGPAT120), EC 2.3.1.51
   1-dodecanoyl-sn-glycerol 3-phosphate + Dodecanoyl-ACP (n-C12:0ACP) => Acyl carrier protein + 1,2-didodecanoyl-sn-glycerol 3-phosphate  (cytosol)
   Genes: WP_079258172.1 or WP_087684339.1

11. CDP-diacylglycerol synthetase (n-C12:0) (DASYN120), EC 2.7.7.41
   CTP + H+ + 1,2-didodecanoyl-sn-glycerol 3-phosphate => CDP-1,2-didodecanoylglycerol + Diphosphate  (cytosol)
   Genes: WP_087684434.1

12. Phosphatidylglycerol synthase (n-C12:0) (PGSA120), EC 2.7.8.5
   CDP-1,2-didodecanoylglycerol + Glycerol 3-phosphate => CMP + H+ + Phosphatidylglycerophosphate (didodecanoyl, n-C12:0)  (cytosol)

13. Phosphatidylglycerol phosphate phosphatase (n-C14:0) (PGPP120), EC 3.1.3.27
   H2O + Phosphatidylglycerophosphate (didodecanoyl, n-C12:0) => Phosphatidylglycerol (didodecanoyl, n-C12:0) + Phosphate  (cytosol)
   Genes: WP_069872600.1

14. Phosphatidate phosphatase (n-C12:0) (PAPA120)
   H2O + 1,2-didodecanoyl-sn-glycerol 3-phosphate => 1,2-Diacyl-sn-glycerol (didodecanoyl, n-C12:0) + Phosphate  (cytosol)
   Genes: WP_069872600.1

15. Diacylglycerol kinase (n-C12:0) (DAGK120)
   1,2-Diacyl-sn-glycerol (didodecanoyl, n-C12:0) + ATP => ADP + H+ + 1,2-didodecanoyl-sn-glycerol 3-phosphate  (cytosol)
   Genes: WP_069873140.1

16. Glycerol-3-phosphate acyltransferase (C14:0) (G3PAT140), EC 2.3.1.15
   Glycerol 3-phosphate + Myristoyl-ACP (n-C14:0ACP) => 1-tetradecanoyl-sn-glycerol 3-phosphate + Acyl carrier protein  (cytosol)

17. 1-tetradecanoyl-sn-glycerol 3-phosphate O-acyltransferase (n-C14:0) (AGPAT140), EC 2.3.1.51
   1-tetradecanoyl-sn-glycerol 3-phosphate + Myristoyl-ACP (n-C14:0ACP) => Acyl carrier protein + 1,2-ditetradecanoyl-sn-glycerol 3-phosphate  (cytosol)
   Genes: WP_079258172.1 or WP_087684339.1

18. CDP-diacylglycerol synthetase (n-C14:0) (DASYN140), EC 2.7.7.41
   CTP + H+ + 1,2-ditetradecanoyl-sn-glycerol 3-phosphate => CDP-1,2-ditetradecanoylglycerol + Diphosphate  (cytosol)
   Genes: WP_087684434.1

19. Phosphatidylglycerol synthase (n-C14:0) (PGSA140)
   CDP-1,2-ditetradecanoylglycerol + Glycerol 3-phosphate => CMP + H+ + Phosphatidylglycerophosphate (ditetradecanoyl, n-C14:0)  (cytosol)

20. Phosphatidylglycerol phosphate phosphatase (n-C14:0) (PGPP140)
   H2O + Phosphatidylglycerophosphate (ditetradecanoyl, n-C14:0) => Phosphatidylglycerol (ditetradecanoyl, n-C14:0) + Phosphate  (cytosol)
   Genes: WP_069872600.1

21. Phosphatidate phosphatase (n-C14:0) (PAPA140)
   H2O + 1,2-ditetradecanoyl-sn-glycerol 3-phosphate => 1,2-Diacyl-sn-glycerol (ditetradecanoyl, n-C14:0) + Phosphate  (cytosol)
   Genes: WP_069872600.1

22. Diacylglycerol kinase (n-C14:0) (DAGK140)
   1,2-Diacyl-sn-glycerol (ditetradecanoyl, n-C14:0) + ATP => ADP + H+ + 1,2-ditetradecanoyl-sn-glycerol 3-phosphate  (cytosol)
   Genes: WP_069873140.1

23. Glycerol-3-phosphate acyltransferase (C14:1) (G3PAT141), EC 2.3.1.15
   Glycerol 3-phosphate + Cis-tetradec-7-enoyl-[acyl-carrier protein] (n-C14:1) => 1-tetradec-7-enoyl-sn-glycerol 3-phosphate + Acyl carrier protein  (cytosol)

24. 1-tetradec-7-enoyl-sn-glycerol 3-phosphate O-acyltransferase (n-C14:1) (AGPAT141), EC 2.3.1.51
   1-tetradec-7-enoyl-sn-glycerol 3-phosphate + Cis-tetradec-7-enoyl-[acyl-carrier protein] (n-C14:1) => Acyl carrier protein + 1,2-ditetradec-7-enoyl-sn-glycerol 3-phosphate  (cytosol)
   Genes: WP_087684339.1

25. CDP-diacylglycerol synthetase (n-C14:1) (DASYN141), EC 2.7.7.41
   CTP + H+ + 1,2-ditetradec-7-enoyl-sn-glycerol 3-phosphate => CDP-1,2-ditetradec-7-enoylglycerol + Diphosphate  (cytosol)
   Genes: WP_087684434.1

26. Phosphatidylglycerol synthase (n-C14:1) (PGSA141)
   CDP-1,2-ditetradec-7-enoylglycerol + Glycerol 3-phosphate => CMP + H+ + Phosphatidylglycerophosphate (ditetradec-7-enoyl, n-C14:1)  (cytosol)

27. Phosphatidylglycerol phosphate phosphatase (n-C14:1) (PGPP141)
   H2O + Phosphatidylglycerophosphate (ditetradec-7-enoyl, n-C14:1) => Phosphatidylglycerol (ditetradec-7-enoyl, n-C14:1) + Phosphate  (cytosol)
   Genes: WP_069872600.1

28. Phosphatidate phosphatase (n-C14:1) (PAPA141)
   H2O + 1,2-ditetradec-7-enoyl-sn-glycerol 3-phosphate => 1,2-Diacyl-sn-glycerol (ditetradec-7-enoyl, n-C14:1) + Phosphate  (cytosol)
   Genes: WP_069872600.1

29. Diacylglycerol kinase (n-C14:1) (DAGK141)
   1,2-Diacyl-sn-glycerol (ditetradec-7-enoyl, n-C14:1) + ATP => ADP + H+ + 1,2-ditetradec-7-enoyl-sn-glycerol 3-phosphate  (cytosol)
   Genes: WP_069873140.1

30. Glycerol-3-phosphate acyltransferase (C16:0) (G3PAT160), EC 2.3.1.15
   Glycerol 3-phosphate + Palmitoyl-ACP (n-C16:0ACP) => 1-hexadecanoyl-sn-glycerol 3-phosphate + Acyl carrier protein  (cytosol)

31. 1-hexadecanoyl-sn-glycerol 3-phosphate O-acyltransferase (n-C16:0) (AGPAT160), EC 2.3.1.51
   1-hexadecanoyl-sn-glycerol 3-phosphate + Palmitoyl-ACP (n-C16:0ACP) => Acyl carrier protein + 1,2-dihexadecanoyl-sn-glycerol 3-phosphate  (cytosol)
   Genes: WP_069869868.1 or WP_079258172.1 or WP_087684188.1 or WP_087684339.1

32. CDP-diacylglycerol synthetase (n-C16:0) (DASYN160), EC 2.7.7.41
   CTP + H+ + 1,2-dihexadecanoyl-sn-glycerol 3-phosphate => CDP-1,2-dihexadecanoylglycerol + Diphosphate  (cytosol)
   Genes: WP_079259133.1 or WP_087684434.1

33. CDPPT160
   CDP-1,2-dihexadecanoylglycerol + Myo-Inositol => CMP + H+ + Phosphatidyl 1D myo inositol  (cytosol)
   Genes: WP_079259640.1

34. Phosphatidylglycerol synthase (n-C16:0) (PGSA160), EC 2.7.8.5
   CDP-1,2-dihexadecanoylglycerol + Glycerol 3-phosphate => CMP + H+ + Phosphatidylglycerophosphate (dihexadecanoyl, n-C16:0)  (cytosol)
   Genes: WP_069867904.1 or WP_069873684.1

35. Phosphatidylglycerol phosphate phosphatase (n-C16:0) (PGPP160), EC 3.1.3.27
   H2O + Phosphatidylglycerophosphate (dihexadecanoyl, n-C16:0) => Phosphatidylglycerol (dihexadecanoyl, n-C16:0) + Phosphate  (cytosol)
   Genes: WP_069872600.1

36. Phosphatidylserine syntase (n-C16:0) (PSSA160), EC 2.7.8.8
   CDP-1,2-dihexadecanoylglycerol + L-Serine => CMP + H+ + Phosphatidylserine (dihexadecanoyl, n-C16:0)  (cytosol)
   Genes: WP_079259331.1

37. Phosphatidylserine decarboxylase (n-C16:0) (PSD160), EC 4.1.1.65
   H+ + Phosphatidylserine (dihexadecanoyl, n-C16:0) => CO2 + Phosphatidylethanolamine (dihexadecanoyl, n-C16:0)  (cytosol)

38. Phosphatidate phosphatase (n-C16:0) (PAPA160), EC 3.1.3.4
   H2O + 1,2-dihexadecanoyl-sn-glycerol 3-phosphate => 1,2-Diacyl-sn-glycerol (dihexadecanoyl, n-C16:0) + Phosphate  (cytosol)
   Genes: WP_069872600.1 or WP_079256178.1

39. Diacylglycerol kinase (n-C16:0) (DAGK160), EC 2.7.1.107
   1,2-Diacyl-sn-glycerol (dihexadecanoyl, n-C16:0) + ATP => ADP + H+ + 1,2-dihexadecanoyl-sn-glycerol 3-phosphate  (cytosol)
   Genes: WP_069873140.1

40. Glycerol-3-phosphate acyltransferase (C16:1) (G3PAT161), EC 2.3.1.15
   Glycerol 3-phosphate + Cis-hexadec-9-enoyl-[acyl-carrier protein] (n-C16:1) => 1-hexadec-9-enoyl-sn-glycerol 3-phosphate + Acyl carrier protein  (cytosol)

41. 1-hexadec-7-enoyl-sn-glycerol 3-phosphate O-acyltransferase (n-C16:1) (AGPAT161), EC 2.3.1.51
   1-hexadec-9-enoyl-sn-glycerol 3-phosphate + Cis-hexadec-9-enoyl-[acyl-carrier protein] (n-C16:1) => Acyl carrier protein + 1,2-dihexadec-9-enoyl-sn-glycerol 3-phosphate  (cytosol)
   Genes: WP_079258172.1 or WP_087684188.1 or WP_087684339.1

42. CDP-diacylglycerol synthetase (n-C16:1) (DASYN161), EC 2.7.7.41
   CTP + H+ + 1,2-dihexadec-9-enoyl-sn-glycerol 3-phosphate => CDP-1,2-dihexadec-9-enoylglycerol + Diphosphate  (cytosol)
   Genes: WP_087684434.1

43. Phosphatidylglycerol synthase (n-C16:1) (PGSA161), EC 2.7.8.5
   CDP-1,2-dihexadec-9-enoylglycerol + Glycerol 3-phosphate => CMP + H+ + Phosphatidylglycerophosphate (dihexadec-9-enoyl, n-C16:1)  (cytosol)

44. Phosphatidylglycerol phosphate phosphatase (n-C16:1) (PGPP161), EC 3.1.3.27
   H2O + Phosphatidylglycerophosphate (dihexadec-9-enoyl, n-C16:1) => Phosphatidylglycerol (dihexadec-9-enoyl, n-C16:1) + Phosphate  (cytosol)
   Genes: WP_069872600.1

45. Phosphatidate phosphatase (n-C16:1) (PAPA161)
   H2O + 1,2-dihexadec-9-enoyl-sn-glycerol 3-phosphate => 1,2-Diacyl-sn-glycerol (dihexadec-9-enoyl, n-C16:1) + Phosphate  (cytosol)
   Genes: WP_069872600.1

46. Diacylglycerol kinase (n-C16:1) (DAGK161)
   1,2-Diacyl-sn-glycerol (dihexadec-9-enoyl, n-C16:1) + ATP => ADP + H+ + 1,2-dihexadec-9-enoyl-sn-glycerol 3-phosphate  (cytosol)
   Genes: WP_069873140.1

47. Glycerol-3-phosphate acyltransferase (C18:0) (G3PAT180), EC 2.3.1.15
   Glycerol 3-phosphate + Octadecanoyl-ACP (n-C18:0ACP) => 1-octadecanoyl-sn-glycerol 3-phosphate + Acyl carrier protein  (cytosol)

48. 1-octadecanoyl-sn-glycerol 3-phosphate O-acyltransferase (n-C18:0) (AGPAT180), EC 2.3.1.51
   1-octadecanoyl-sn-glycerol 3-phosphate + Octadecanoyl-ACP (n-C18:0ACP) => Acyl carrier protein + 1,2-dioctadecanoyl-sn-glycerol 3-phosphate  (cytosol)
   Genes: WP_079258172.1 or WP_087684188.1 or WP_087684339.1

49. CDP-diacylglycerol synthetase (n-C18:0) (DASYN180), EC 2.7.7.41
   CTP + H+ + 1,2-dioctadecanoyl-sn-glycerol 3-phosphate => CDP-1,2-dioctadecanoylglycerol + Diphosphate  (cytosol)
   Genes: WP_087684434.1

50. Phosphatidylglycerol synthase (n-C18:0) (PGSA180), EC 2.7.8.5
   CDP-1,2-dioctadecanoylglycerol + Glycerol 3-phosphate => CMP + H+ + Phosphatidylglycerophosphate (dioctadecanoyl, n-C18:0)  (cytosol)

51. Phosphatidylglycerol phosphate phosphatase (n-C18:0) (PGPP180), EC 3.1.3.27
   H2O + Phosphatidylglycerophosphate (dioctadecanoyl, n-C18:0) => Phosphatidylglycerol (dioctadecanoyl, n-C18:0) + Phosphate  (cytosol)
   Genes: WP_069872600.1

52. Phosphatidylserine syntase (n-C18:0) (PSSA180), EC 2.7.8.8
   CDP-1,2-dioctadecanoylglycerol + L-Serine => CMP + H+ + Phosphatidylserine (dioctadecanoyl, n-C18:0)  (cytosol)
   Genes: WP_079259331.1

53. Phosphatidylserine decarboxylase (n-C18:0) (PSD180), EC 4.1.1.65
   H+ + Phosphatidylserine (dioctadecanoyl, n-C18:0) => CO2 + Phosphatidylethanolamine (dioctadecanoyl, n-C18:0)  (cytosol)

54. Phosphatidate phosphatase (n-C18:0) (PAPA180)
   H2O + 1,2-dioctadecanoyl-sn-glycerol 3-phosphate => 1,2-Diacyl-sn-glycerol (dioctadecanoyl, n-C18:0) + Phosphate  (cytosol)
   Genes: WP_069872600.1

55. Diacylglycerol kinase (n-C18:0) (DAGK180)
   1,2-Diacyl-sn-glycerol (dioctadecanoyl, n-C18:0) + ATP => ADP + H+ + 1,2-dioctadecanoyl-sn-glycerol 3-phosphate  (cytosol)
   Genes: WP_069873140.1

56. Glycerol-3-phosphate acyltransferase (C18:1) (G3PAT181), EC 2.3.1.15
   Glycerol 3-phosphate + Cis-octadec-11-enoyl-[acyl-carrier protein] (n-C18:1) => 1-octadec-11-enoyl-sn-glycerol 3-phosphate + Acyl carrier protein  (cytosol)

57. 1-octadec-7-enoyl-sn-glycerol 3-phosphate O-acyltransferase (n-C18:1) (AGPAT181), EC 2.3.1.51
   1-octadec-11-enoyl-sn-glycerol 3-phosphate + Cis-octadec-11-enoyl-[acyl-carrier protein] (n-C18:1) => Acyl carrier protein + 1,2-dioctadec-11-enoyl-sn-glycerol 3-phosphate  (cytosol)
   Genes: WP_079258172.1 or WP_087684188.1 or WP_087684339.1

58. CDP-diacylglycerol synthetase (n-C18:1) (DASYN181), EC 2.7.7.41
   CTP + H+ + 1,2-dioctadec-11-enoyl-sn-glycerol 3-phosphate => CDP-1,2-dioctadec-11-enoylglycerol + Diphosphate  (cytosol)
   Genes: WP_087684434.1

59. Phosphatidylglycerol synthase (n-C18:1) (PGSA181), EC 2.7.8.5
   CDP-1,2-dioctadec-11-enoylglycerol + Glycerol 3-phosphate => CMP + H+ + Phosphatidylglycerophosphate (dioctadec-11-enoyl, n-C18:1)  (cytosol)

60. Phosphatidylglycerol phosphate phosphatase (n-C18:1) (PGPP181), EC 3.1.3.27
   H2O + Phosphatidylglycerophosphate (dioctadec-11-enoyl, n-C18:1) => Phosphatidylglycerol (dioctadec-11-enoyl, n-C18:1) + Phosphate  (cytosol)
   Genes: WP_069872600.1

61. Phosphatidylserine syntase (n-C18:1) (PSSA181), EC 2.7.8.8
   CDP-1,2-dioctadec-11-enoylglycerol + L-Serine => CMP + H+ + Phosphatidylserine (dioctadec-11-enoyl, n-C18:1)  (cytosol)
   Genes: WP_079259331.1

62. Phosphatidylserine decarboxylase (n-C18:1) (PSD181), EC 4.1.1.65
   H+ + Phosphatidylserine (dioctadec-11-enoyl, n-C18:1) => CO2 + Phosphatidylethanolamine (dioctadec-11-enoyl, n-C18:1)  (cytosol)

63. Phosphatidate phosphatase (n-C18:1) (PAPA181)
   H2O + 1,2-dioctadec-11-enoyl-sn-glycerol 3-phosphate => 1,2-Diacyl-sn-glycerol (dioctadec-11-enoyl, n-C18:1) + Phosphate  (cytosol)
   Genes: WP_069872600.1

64. Diacylglycerol kinase (n-C18:1) (DAGK181)
   1,2-Diacyl-sn-glycerol (dioctadec-11-enoyl, n-C18:1) + ATP => ADP + H+ + 1,2-dioctadec-11-enoyl-sn-glycerol 3-phosphate  (cytosol)
   Genes: WP_069873140.1

65. Glycerol-3-phosphate dehydrogenase (NAD) (G3PD1), EC 1.1.1.94
   Glycerol 3-phosphate + NAD+ <=> Dihydroxyacetone phosphate + H+ + NADH  (cytosol)
   Genes: WP_069865104.1 or WP_069866496.1 or WP_079255862.1

66. Glycerophosphodiester phosphodiesterase (Glycerophosphoinositol) (GPDDA5), EC 3.1.4.44
   Sn-Glycero-3-phospho-1-inositol + H2O => Glycerol 3-phosphate + H+ + Myo-Inositol  (cytosol)
   Genes: WP_069869988.1 or WP_069871505.1

67. Glycerophosphodiester phosphodiesterase (Glycerophosphoinositol) (GPDDA5pp), EC 3.1.4.44
   Sn-Glycero-3-phospho-1-inositol + H2O => Glycerol 3-phosphate + H+ + Myo-Inositol  (periplasm)

68. Lysophospholipase L2 (2-acylglycerophosphoethanolamine, n-C16:0) (LPLIPAL2E160), EC 3.1.1.5
   2-Acyl-sn-glycero-3-phosphoethanolamine (n-C16:0) + H2O => Sn-Glycero-3-phosphoethanolamine + H+ + Hexadecanoate (n-C16:0)  (cytosol)
   Genes: WP_079257003.1

69. Glycerophosphodiester phosphodiesterase (Glycerophosphoethanolamine) (GPDDA2), EC 3.1.4.46
   Sn-Glycero-3-phosphoethanolamine + H2O => Ethanolamine + Glycerol 3-phosphate + H+  (cytosol)
   Genes: WP_069866383.1 or WP_069869988.1 or WP_069871505.1 or WP_079258233.1 or WP_079260756.1

70. 2-acyl-glycerophospho-ethanolamine acyltransferase (n-C16:0) (2AGPEAT160), EC 2.3.1.40
   2-Acyl-sn-glycero-3-phosphoethanolamine (n-C16:0) + ATP + Hexadecanoate (n-C16:0) => AMP + Phosphatidylethanolamine (dihexadecanoyl, n-C16:0) + Diphosphate  (cytosol)
   Genes: WP_079260379.1

71. 2-acyl-glycerophospho-glycerol acyltransferase (n-C16:0) (2AGPGAT160)
   2-Acyl-sn-glycero-3-phosphoglycerol (n-C16:0) + ATP + Hexadecanoate (n-C16:0) => AMP + Phosphatidylglycerol (dihexadecanoyl, n-C16:0) + Diphosphate  (cytosol)
   Genes: WP_079260379.1

72. Lysophospholipase L2 (2-acylglycerophosphoethanolamine, n-C18:0) (LPLIPAL2E180), EC 3.1.1.5
   2-Acyl-sn-glycero-3-phosphoethanolamine (n-C18:0) + H2O => Sn-Glycero-3-phosphoethanolamine + H+ + Octadecanoate (n-C18:0)  (cytosol)
   Genes: WP_079257003.1

73. 2-acyl-glycerophospho-ethanolamine acyltransferase (n-C18:0) (2AGPEAT180), EC 2.3.1.40
   2-Acyl-sn-glycero-3-phosphoethanolamine (n-C18:0) + ATP + Octadecanoate (n-C18:0) => AMP + Phosphatidylethanolamine (dioctadecanoyl, n-C18:0) + Diphosphate  (cytosol)
   Genes: WP_079260379.1

74. 2-acyl-glycerophospho-glycerol acyltransferase (n-C18:0) (2AGPGAT180)
   2-Acyl-sn-glycero-3-phosphoglycerol (n-C18:0) + ATP + Octadecanoate (n-C18:0) => AMP + Phosphatidylglycerol (dioctadecanoyl, n-C18:0) + Diphosphate  (cytosol)
   Genes: WP_079260379.1

75. Phosphatidate phosphatase (periplasmic, n-C18:1) (PAPA181pp)
   H2O + 1,2-dioctadec-11-enoyl-sn-glycerol 3-phosphate => 1,2-Diacyl-sn-glycerol (dioctadec-11-enoyl, n-C18:1) + Phosphate  (periplasm)
   Genes: WP_069872600.1

76. Phosphatidylglycerol phosphate phosphatase (periplasm, n-C14:0) (PGPP120pp), EC 3.1.3.27
   H2O + Phosphatidylglycerophosphate (didodecanoyl, n-C12:0) => Phosphatidylglycerol (didodecanoyl, n-C12:0) + Phosphate  (periplasm)
   Genes: WP_069872600.1

77. Cardiolipin synthase (periplasmic, n-C12:0) (CLPNS120pp)
   2 Phosphatidylglycerol (didodecanoyl, n-C12:0) <=> Cardiolipin (tetradodecanoyl, n-C12:0) + Glycerol  (periplasm)

78. Cardiolipin hydrolase (periplasm, n-C12:0) (CLPNH120pp)
   Cardiolipin (tetradodecanoyl, n-C12:0) + H2O => H+ + 1,2-didodecanoyl-sn-glycerol 3-phosphate + Phosphatidylglycerol (didodecanoyl, n-C12:0)  (periplasm)

79. Phosphatidate phosphatase (periplasmic, n-C12:0) (PAPA120pp)
   H2O + 1,2-didodecanoyl-sn-glycerol 3-phosphate => 1,2-Diacyl-sn-glycerol (didodecanoyl, n-C12:0) + Phosphate  (periplasm)
   Genes: WP_069872600.1

80. Phospholipase A2 (phosphatidylglycerol, n-C12:0) (periplasm) (PLIPA2G120pp)
   H2O + Phosphatidylglycerol (didodecanoyl, n-C12:0) => 1-Acyl-sn-glycero-3-phosphoglycerol (n-C12:0) + Dodecanoate (n-C12:0) + H+  (periplasm)

81. Lysophospholipase L1 (2-acylglycerophosphoglycerol, n-C12:0) (periplasm) (LPLIPAL1G120pp)
   1-Acyl-sn-glycero-3-phosphoglycerol (n-C12:0) + H2O => Dodecanoate (n-C12:0) + Glycerophosphoglycerol + H+  (periplasm)

82. Cardiolipin synthase (periplasmic, n-C14:0) (CLPNS140pp)
   2 Phosphatidylglycerol (ditetradecanoyl, n-C14:0) <=> Cardiolipin (tetratetradecanoyl, n-C14:0) + Glycerol  (periplasm)

83. Cardiolipin hydrolase (periplasm, n-C14:0) (CLPNH140pp)
   Cardiolipin (tetratetradecanoyl, n-C14:0) + H2O => H+ + 1,2-ditetradecanoyl-sn-glycerol 3-phosphate + Phosphatidylglycerol (ditetradecanoyl, n-C14:0)  (periplasm)

84. Phosphatidate phosphatase (periplasmic, n-C14:0) (PAPA140pp)
   H2O + 1,2-ditetradecanoyl-sn-glycerol 3-phosphate => 1,2-Diacyl-sn-glycerol (ditetradecanoyl, n-C14:0) + Phosphate  (periplasm)
   Genes: WP_069872600.1

85. Phospholipase A2 (phosphatidylglycerol, n-C14:0) (periplasm) (PLIPA2G140pp)
   H2O + Phosphatidylglycerol (ditetradecanoyl, n-C14:0) => 1-Acyl-sn-glycero-3-phosphoglycerol (n-C14:0) + H+ + Tetradecanoate (n-C14:0)  (periplasm)

86. Lysophospholipase L1 (2-acylglycerophosphoglycerol, n-C14:0) (periplasm) (LPLIPAL1G140pp)
   1-Acyl-sn-glycero-3-phosphoglycerol (n-C14:0) + H2O => Glycerophosphoglycerol + H+ + Tetradecanoate (n-C14:0)  (periplasm)

87. Cardiolipin synthase (periplasmic, n-C14:1) (CLPNS141pp)
   2 Phosphatidylglycerol (ditetradec-7-enoyl, n-C14:1) <=> Cardiolipin (tetratetradec-7-enoyl, n-C14:1) + Glycerol  (periplasm)

88. Cardiolipin hydrolase (periplasm, n-C14:1) (CLPNH141pp)
   Cardiolipin (tetratetradec-7-enoyl, n-C14:1) + H2O => H+ + 1,2-ditetradec-7-enoyl-sn-glycerol 3-phosphate + Phosphatidylglycerol (ditetradec-7-enoyl, n-C14:1)  (periplasm)

89. Phosphatidate phosphatase (periplasmic, n-C14:1) (PAPA141pp)
   H2O + 1,2-ditetradec-7-enoyl-sn-glycerol 3-phosphate => 1,2-Diacyl-sn-glycerol (ditetradec-7-enoyl, n-C14:1) + Phosphate  (periplasm)
   Genes: WP_069872600.1

90. Phospholipase A1 (phosphatidylglycerol, n-C14:1) (periplasm) (PLIPA1G141pp)
   H2O + Phosphatidylglycerol (ditetradec-7-enoyl, n-C14:1) => 2-Acyl-sn-glycero-3-phosphoglycerol (n-C14:1) + H+ + Tetradecenoate (n-C14:1)  (periplasm)

91. Phospholipase A2 (phosphatidylglycerol, n-C14:1) (periplasm) (PLIPA2G141pp)
   H2O + Phosphatidylglycerol (ditetradec-7-enoyl, n-C14:1) => 1-Acyl-sn-glycero-3-phosphoglycerol (n-C14:1) + H+ + Tetradecenoate (n-C14:1)  (periplasm)

92. Lysophospholipase L1 (2-acylglycerophosphoglycerol, n-C14:1) (periplasm) (LPLIPAL1G141pp)
   1-Acyl-sn-glycero-3-phosphoglycerol (n-C14:1) + H2O => Glycerophosphoglycerol + H+ + Tetradecenoate (n-C14:1)  (periplasm)

93. Cardiolipin synthase (periplasmic, n-C16:0) (CLPNS160pp)
   2 Phosphatidylglycerol (dihexadecanoyl, n-C16:0) <=> Cardiolipin (tetrahexadecanoyl, n-C16:0) + Glycerol  (periplasm)

94. Cardiolipin hydrolase (periplasm, n-C16:0) (CLPNH160pp)
   Cardiolipin (tetrahexadecanoyl, n-C16:0) + H2O => H+ + 1,2-dihexadecanoyl-sn-glycerol 3-phosphate + Phosphatidylglycerol (dihexadecanoyl, n-C16:0)  (periplasm)

95. Phosphatidate phosphatase (periplasmic, n-C16:0) (PAPA160pp), EC 3.1.3.4
   H2O + 1,2-dihexadecanoyl-sn-glycerol 3-phosphate => 1,2-Diacyl-sn-glycerol (dihexadecanoyl, n-C16:0) + Phosphate  (periplasm)
   Genes: WP_069872600.1

96. Phospholipase A1 (phosphatidylglycerol, n-C16:0) (periplasm) (PLIPA1G160pp)
   H2O + Phosphatidylglycerol (dihexadecanoyl, n-C16:0) => 2-Acyl-sn-glycero-3-phosphoglycerol (n-C16:0) + H+ + Hexadecanoate (n-C16:0)  (periplasm)

97. Cardiolipin synthase (periplasmic, n-C16:1) (CLPNS161pp)
   2 Phosphatidylglycerol (dihexadec-9-enoyl, n-C16:1) <=> Cardiolipin (tetrahexadec-9-enoyl, n-C16:1) + Glycerol  (periplasm)

98. Cardiolipin hydrolase (periplasm, n-C16:1) (CLPNH161pp)
   Cardiolipin (tetrahexadec-9-enoyl, n-C16:1) + H2O => H+ + 1,2-dihexadec-9-enoyl-sn-glycerol 3-phosphate + Phosphatidylglycerol (dihexadec-9-enoyl, n-C16:1)  (periplasm)

99. Phosphatidate phosphatase (periplasmic, n-C16:1) (PAPA161pp)
   H2O + 1,2-dihexadec-9-enoyl-sn-glycerol 3-phosphate => 1,2-Diacyl-sn-glycerol (dihexadec-9-enoyl, n-C16:1) + Phosphate  (periplasm)
   Genes: WP_069872600.1

100. Phospholipase A1 (phosphatidylglycerol, n-C16:1) (periplasm) (PLIPA1G161pp)
   H2O + Phosphatidylglycerol (dihexadec-9-enoyl, n-C16:1) => 2-Acyl-sn-glycero-3-phosphoglycerol (n-C16:1) + H+ + Hexadecenoate (n-C16:1)  (periplasm)

101. Phospholipase A2 (phosphatidylglycerol, n-C16:1) (periplasm) (PLIPA2G161pp)
   H2O + Phosphatidylglycerol (dihexadec-9-enoyl, n-C16:1) => 1-Acyl-sn-glycero-3-phosphoglycerol (n-C16:1) + H+ + Hexadecenoate (n-C16:1)  (periplasm)

102. Lysophospholipase L1 (2-acylglycerophosphoglycerol, n-C16:1) (periplasm) (LPLIPAL1G161pp)
   1-Acyl-sn-glycero-3-phosphoglycerol (n-C16:1) + H2O => Glycerophosphoglycerol + H+ + Hexadecenoate (n-C16:1)  (periplasm)

103. Cardiolipin synthase (periplasmic, n-C18:0) (CLPNS180pp)
   2 Phosphatidylglycerol (dioctadecanoyl, n-C18:0) <=> Cardiolipin (tetraoctadecanoyl, n-C18:0) + Glycerol  (periplasm)

104. Cardiolipin hydrolase (periplasm, n-C18:0) (CLPNH180pp)
   Cardiolipin (tetraoctadecanoyl, n-C18:0) + H2O => H+ + 1,2-dioctadecanoyl-sn-glycerol 3-phosphate + Phosphatidylglycerol (dioctadecanoyl, n-C18:0)  (periplasm)

105. Phosphatidate phosphatase (periplasmic, n-C18:0) (PAPA180pp)
   H2O + 1,2-dioctadecanoyl-sn-glycerol 3-phosphate => 1,2-Diacyl-sn-glycerol (dioctadecanoyl, n-C18:0) + Phosphate  (periplasm)
   Genes: WP_069872600.1

106. Phospholipase A1 (phosphatidylglycerol, n-C18:0) (periplasm) (PLIPA1G180pp)
   H2O + Phosphatidylglycerol (dioctadecanoyl, n-C18:0) => 2-Acyl-sn-glycero-3-phosphoglycerol (n-C18:0) + H+ + Octadecanoate (n-C18:0)  (periplasm)

107. Phosphatidylglycerol phosphate phosphatase (periplasm, n-C14:0) (PGPP140pp)
   H2O + Phosphatidylglycerophosphate (ditetradecanoyl, n-C14:0) => Phosphatidylglycerol (ditetradecanoyl, n-C14:0) + Phosphate  (periplasm)
   Genes: WP_069872600.1

108. Phosphatidylglycerol phosphate phosphatase (periplasm, n-C14:1) (PGPP141pp)
   H2O + Phosphatidylglycerophosphate (ditetradec-7-enoyl, n-C14:1) => Phosphatidylglycerol (ditetradec-7-enoyl, n-C14:1) + Phosphate  (periplasm)
   Genes: WP_069872600.1

109. Phosphatidylglycerol phosphate phosphatase (periplasm, n-C16:0) (PGPP160pp), EC 3.1.3.27
   H2O + Phosphatidylglycerophosphate (dihexadecanoyl, n-C16:0) => Phosphatidylglycerol (dihexadecanoyl, n-C16:0) + Phosphate  (periplasm)
   Genes: WP_069872600.1

110. Phosphatidylglycerol phosphate phosphatase (periplasm, n-C16:1) (PGPP161pp), EC 3.1.3.27
   H2O + Phosphatidylglycerophosphate (dihexadec-9-enoyl, n-C16:1) => Phosphatidylglycerol (dihexadec-9-enoyl, n-C16:1) + Phosphate  (periplasm)
   Genes: WP_069872600.1

111. Phosphatidylglycerol phosphate phosphatase (periplasm, n-C18:0) (PGPP180pp), EC 3.1.3.27
   H2O + Phosphatidylglycerophosphate (dioctadecanoyl, n-C18:0) => Phosphatidylglycerol (dioctadecanoyl, n-C18:0) + Phosphate  (periplasm)
   Genes: WP_069872600.1

112. Phosphatidylglycerol phosphate phosphatase (periplasm, n-C18:1) (PGPP181pp), EC 3.1.3.27
   H2O + Phosphatidylglycerophosphate (dioctadec-11-enoyl, n-C18:1) => Phosphatidylglycerol (dioctadec-11-enoyl, n-C18:1) + Phosphate  (periplasm)
   Genes: WP_069872600.1

113. Phospholipase A1 (phosphatidylglycerol, n-C18:1) (periplasm) (PLIPA1G181pp)
   H2O + Phosphatidylglycerol (dioctadec-11-enoyl, n-C18:1) => 2-Acyl-sn-glycero-3-phosphoglycerol (n-C18:1) + H+ + Octadecenoate (n-C18:1)  (periplasm)

114. Phospholipase A2 (phosphatidylglycerol, n-C18:1) (periplasm) (PLIPA2G181pp)
   H2O + Phosphatidylglycerol (dioctadec-11-enoyl, n-C18:1) => 1-Acyl-sn-glycero-3-phosphoglycerol (n-C18:1) + H+ + Octadecenoate (n-C18:1)  (periplasm)

115. Lysophospholipase L1 (2-acylglycerophosphoglycerol, n-C18:1) (periplasm) (LPLIPAL1G181pp)
   1-Acyl-sn-glycero-3-phosphoglycerol (n-C18:1) + H2O => Glycerophosphoglycerol + H+ + Octadecenoate (n-C18:1)  (periplasm)

116. Phospholipase A1 (phosphatidylethanolamine, n-C12:0) (periplasm) (PLIPA1E120pp)
   H2O + Phosphatidylethanolamine (didodecanoyl, n-C12:0) => 2-Acyl-sn-glycero-3-phosphoethanolamine (n-C12:0) + Dodecanoate (n-C12:0) + H+  (periplasm)

117. Phospholipase A1 (phosphatidylethanolamine, n-C14:0) (periplasm) (PLIPA1E140pp)
   H2O + Phosphatidylethanolamine (ditetradecanoyl, n-C14:0) => 2-Acyl-sn-glycero-3-phosphoethanolamine (n-C14:0) + H+ + Tetradecanoate (n-C14:0)  (periplasm)

118. Phospholipase A1 (phosphatidylethanolamine, n-C14:1) (periplasm) (PLIPA1E141pp)
   H2O + Phosphatidylethanolamine (ditetradec-7-enoyl, n-C14:1) => 2-Acyl-sn-glycero-3-phosphoethanolamine (n-C14:1) + H+ + Tetradecenoate (n-C14:1)  (periplasm)

119. Phospholipase A1 (phosphatidylethanolamine, n-C16:0) (periplasm) (PLIPA1E160pp), EC 3.1.1.32
   H2O + Phosphatidylethanolamine (dihexadecanoyl, n-C16:0) => 2-Acyl-sn-glycero-3-phosphoethanolamine (n-C16:0) + H+ + Hexadecanoate (n-C16:0)  (periplasm)

120. Phospholipase A1 (phosphatidylethanolamine, n-C16:1) (periplasm) (PLIPA1E161pp)
   H2O + Phosphatidylethanolamine (dihexadec-9enoyl, n-C16:1) => 2-Acyl-sn-glycero-3-phosphoethanolamine (n-C16:1) + H+ + Hexadecenoate (n-C16:1)  (periplasm)

121. Phospholipase A1 (phosphatidylethanolamine, n-C18:0) (periplasm) (PLIPA1E180pp), EC 3.1.1.32
   H2O + Phosphatidylethanolamine (dioctadecanoyl, n-C18:0) => 2-Acyl-sn-glycero-3-phosphoethanolamine (n-C18:0) + H+ + Octadecanoate (n-C18:0)  (periplasm)

122. Phospholipase A2 (phosphatidylethanolamine, n-C18:1) (periplasm) (PLIPA2E181pp)
   H2O + Phosphatidylethanolamine (dioctadec-11-enoyl, n-C18:1) => 1-Acyl-sn-glycero-3-phosphoethanolamine (n-C18:1) + H+ + Octadecenoate (n-C18:1)  (periplasm)

123. Lysophospholipase L1 (2-acylglycerophosphoethanolamine, n-C18:1) (periplasm) (LPLIPAL1E181pp)
   1-Acyl-sn-glycero-3-phosphoethanolamine (n-C18:1) + H2O => Sn-Glycero-3-phosphoethanolamine + H+ + Octadecenoate (n-C18:1)  (periplasm)